Protoheme biosynthesis in Dysgonomonas mossii DSM 22836

Class: Porphyrin-containing compound metabolism. Proteins placed by automatic annotation (unreviewed entries).

Sub-pathway: protoheme from protoporphyrin-IX
Step 1 of 1: protoporphyrin ferrochelatase (EC 4.98.1.1); coproporphyrin ferrochelatase (EC 4.99.1.9). Genes: hemH (HMPREF9456_02013, F8X1A4)
  heme b + 2 H(+) = protoporphyrin IX + Fe(2+) [RHEA:22584]
  Fe-coproporphyrin III + 2 H(+) = coproporphyrin III + Fe(2+) [RHEA:49572]
